One subsystem of Path2Models BMID000000141709, a genome-scale metabolic model of Brucella abortus (strain 2308): 25 reactions and 12 genes.
The model assigns no subsystems; reactions are grouped by the KEGG pathway of their KEGG reaction, so a group may be only a fragment of its pathway. Arrows are two-way because the pipeline did not curate directions.

1. butanoyl-CoA:acetyl-CoA C-butanoyltransferase, EC 2.3.1.155, 2.3.1.16, 2.3.1.9
   CoA + 3-oxohexanoyl-CoA ⇌ acetyl-CoA(4-) + butanoyl-CoA  (intracellular)
   Genes: BAB1_1783 or BAB2_0443 or BAB2_0790 or BAB2_0606
   KEGG R01177

2. Hexanoyl-CoA:acetyl-CoA C-acyltransferase, EC 2.3.1.155, 2.3.1.16, 2.3.1.9
   CoA + 3-oxooctanoyl-CoA ⇌ acetyl-CoA(4-) + hexanoyl-CoA  (intracellular)
   Genes: BAB2_0606
   KEGG R04747

3. Octanoyl-CoA:acetyl-CoA C-acyltransferase, EC 2.3.1.155, 2.3.1.16, 2.3.1.9
   CoA + 3-oxodecanoyl-CoA ⇌ acetyl-CoA(4-) + octanoyl-CoA(4-)  (intracellular)
   Genes: BAB2_0606
   KEGG R03778

4. Decanoyl-CoA:acetyl-CoA C-acyltransferase, EC 2.3.1.155, 2.3.1.16, 2.3.1.9
   CoA + 3-oxolauroyl-CoA ⇌ acetyl-CoA(4-) + decanoyl-CoA  (intracellular)
   Genes: BAB2_0606
   KEGG R04742

5. Lauroyl-CoA:acetyl-CoA C-acyltransferase, EC 2.3.1.155, 2.3.1.16, 2.3.1.9
   CoA + 3-oxotetradecanoyl-CoA ⇌ acetyl-CoA(4-) + lauroyl-CoA(4-)  (intracellular)
   Genes: BAB2_0606
   KEGG R03858

6. myristoyl-CoA:acetylCoA C-myristoyltransferase, EC 2.3.1.155, 2.3.1.16, 2.3.1.9
   CoA + 3-oxopalmitoyl-CoA(4-) ⇌ acetyl-CoA(4-) + myristoyl-CoA(4-)  (intracellular)
   Genes: BAB2_0606
   KEGG R03991

7. trans-Tetradec-2-enoyl-CoA reductase, EC 1.3.1.38, 1.3.1.8
   H(+) + NADPH + trans-tetradec-2-enoyl-CoA ⇌ myristoyl-CoA(4-) + NADP(+)  (intracellular)
   Genes: BAB1_0440 or BAB2_0442
   KEGG R03989

8. hexadecanoyl-CoA:NADP+ trans-2-oxidoreductase, EC 1.3.1.38, 1.3.1.8
   H(+) + (E)-hexadec-2-enoyl-CoA + NADPH ⇌ NADP(+) + palmitoyl-CoA  (intracellular)
   Genes: BAB1_0440 or BAB2_0442
   KEGG R01278

9. trans-Dodec-2-enoyl-CoA reductase, EC 1.3.1.38, 1.3.1.8
   H(+) + NADPH + trans-dodec-2-enoyl-CoA(4-) ⇌ lauroyl-CoA(4-) + NADP(+)  (intracellular)
   Genes: BAB1_0440 or BAB2_0442
   KEGG R03856

10. trans-Dec-2-enoyl-CoA reductase, EC 1.3.1.38, 1.3.1.8
   H(+) + trans-dec-2-enoyl-CoA + NADPH ⇌ decanoyl-CoA + NADP(+)  (intracellular)
   Genes: BAB1_0440 or BAB2_0442
   KEGG R04753

11. trans-Oct-2-enoyl-CoA reductase, EC 1.3.1.38, 1.3.1.8
   H(+) + NADPH + trans-oct-2-enoyl-CoA ⇌ octanoyl-CoA(4-) + NADP(+)  (intracellular)
   Genes: BAB1_0440 or BAB2_0442
   KEGG R03776

12. trans-Hex-2-enoyl-CoA reductase, EC 1.3.1.38, 1.3.1.8
   H(+) + NADPH + trans-hex-2-enoyl-CoA ⇌ NADP(+) + hexanoyl-CoA  (intracellular)
   Genes: BAB1_0440 or BAB2_0442
   KEGG R06985

13. Palmitoyl-CoA hydrolase, EC 3.1.2.2, 3.1.2.22
   H2O + palmitoyl-CoA ⇌ H(+) + palmitate + CoA  (intracellular)
   Genes: BAB1_1528 or BAB1_1897 or BAB1_0081 or BAB1_0320
   KEGG R01274

14. (S)-hydroxyhexanoyl-CoA:NAD+ oxidoreductase, EC 1.1.1.211, 1.1.1.35
   H(+) + NADH(2-) + 3-oxohexanoyl-CoA ⇌ (S)-3-hydroxyhexanoyl-CoA + NAD(+)  (intracellular)
   Genes: BAB2_0444
   KEGG R04748

15. (S)-Hydroxyhexanoyl-CoA hydro-lyase, EC 4.2.1.-, 4.2.1.17, 4.2.1.74
   H2O + trans-hex-2-enoyl-CoA ⇌ (S)-3-hydroxyhexanoyl-CoA  (intracellular)
   Genes: BAB1_2185 or BAB2_0444
   KEGG R04749

16. (S)-hydroxyoctanoyl-CoA:NAD+ oxidoreductase, EC 1.1.1.211, 1.1.1.35
   H(+) + NADH(2-) + 3-oxooctanoyl-CoA ⇌ (S)-3-hydroxyoctanoyl-CoA + NAD(+)  (intracellular)
   Genes: BAB2_0444
   KEGG R04745

17. (S)-Hydroxyoctanoyl-CoA hydro-lyase, EC 4.2.1.17, 4.2.1.74
   H2O + trans-oct-2-enoyl-CoA ⇌ (S)-3-hydroxyoctanoyl-CoA  (intracellular)
   Genes: BAB1_2185 or BAB2_0444
   KEGG R04746

18. (S)-hydroxydecanoyl-CoA:NAD+ oxidoreductase, EC 1.1.1.211, 1.1.1.35
   H(+) + NADH(2-) + 3-oxodecanoyl-CoA ⇌ (S)-3-hydroxydecanoyl-CoA + NAD(+)  (intracellular)
   Genes: BAB2_0444
   KEGG R04743

19. (S)-Hydroxydecanoyl-CoA hydro-lyase, EC 4.2.1.17, 4.2.1.74
   H2O + trans-dec-2-enoyl-CoA ⇌ (S)-3-hydroxydecanoyl-CoA  (intracellular)
   Genes: BAB1_2185 or BAB2_0444
   KEGG R04744

20. (S)-3-hydroxydodecanoyl-CoA:NAD+ oxidoreductase, EC 1.1.1.211, 1.1.1.35
   H(+) + NADH(2-) + 3-oxolauroyl-CoA ⇌ (S)-3-hydroxylauroyl-CoA + NAD(+)  (intracellular)
   Genes: BAB2_0444
   KEGG R04741

21. (S)-3-Hydroxydodecanoyl-CoA hydro-lyase, EC 4.2.1.17, 4.2.1.74
   H2O + trans-dodec-2-enoyl-CoA(4-) ⇌ (S)-3-hydroxylauroyl-CoA  (intracellular)
   Genes: BAB1_2185 or BAB2_0444
   KEGG R04170

22. (S)-3-Hydroxytetradecanoyl-CoA:NAD+ oxidoreductase, EC 1.1.1.211, 1.1.1.35
   H(+) + NADH(2-) + 3-oxotetradecanoyl-CoA ⇌ (S)-3-hydroxytetradecanoyl-CoA + NAD(+)  (intracellular)
   Genes: BAB2_0444
   KEGG R04739

23. (S)-3-Hydroxytetradecanoyl-CoA hydro-lyase, EC 4.2.1.17, 4.2.1.74
   H2O + trans-tetradec-2-enoyl-CoA ⇌ (S)-3-hydroxytetradecanoyl-CoA  (intracellular)
   Genes: BAB1_2185 or BAB2_0444
   KEGG R04740

24. (S)-3-Hydroxyhexadecanoyl-CoA:NAD+ oxidoreductase, EC 1.1.1.211, 1.1.1.35
   H(+) + NADH(2-) + 3-oxopalmitoyl-CoA(4-) ⇌ NAD(+) + (S)-3-hydroxypalmitoyl-CoA  (intracellular)
   Genes: BAB2_0444
   KEGG R04737

25. (S)-3-Hydroxyhexadecanoyl-CoA hydro-lyase, EC 4.2.1.17, 4.2.1.74
   H2O + (E)-hexadec-2-enoyl-CoA ⇌ (S)-3-hydroxypalmitoyl-CoA  (intracellular)
   Genes: BAB1_2185 or BAB2_0444
   KEGG R04738

Genes: BAB1_1783, BAB2_0443, BAB2_0790, BAB2_0606, BAB2_0444, BAB1_2185, BAB1_1528, BAB1_1897, BAB1_0081, BAB1_0320, BAB1_0440, BAB2_0442

Subsystem: Fatty acid elongation